Biotin biosynthesis in Ferrimonas aestuarii

Class: Cofactor biosynthesis. Proteins placed by automatic annotation (unreviewed entries).

Sub-pathway: 7,8-diaminononanoate from 8-amino-7-oxononanoate (SAM route)
Step 1 of 1: adenosylmethionine--8-amino-7-oxononanoate transaminase (EC 2.6.1.62). Genes: bioA (FCL42_21005, A0A4U1BEU0)
  (8S)-8-amino-7-oxononanoate + S-adenosyl-L-methionine = S-adenosyl-4-methylsulfanyl-2-oxobutanoate + (7R,8S)-7,8-diammoniononanoate [RHEA:16861]

Sub-pathway: biotin from 7,8-diaminononanoate
Step 1 of 2: dethiobiotin synthase (EC 6.3.3.3). Genes: bioD (FCL42_20985, A0A4U1BDK6)
  (7R,8S)-7,8-diammoniononanoate + CO2 + ATP = (4R,5S)-dethiobiotin + ADP + phosphate + 3 H(+) [RHEA:15805]
Step 2 of 2: biotin synthase (EC 2.8.1.6). Genes: bioB (FCL42_21000, A0A4U1BDU4)
  (4R,5S)-dethiobiotin + (sulfur carrier)-SH + 2 reduced [2Fe-2S]-[ferredoxin] + 2 S-adenosyl-L-methionine = (sulfur carrier)-H + biotin + 2 5'-deoxyadenosine + 2 L-methionine + 2 oxidized [2Fe-2S]-[ferredoxin] [RHEA:22060]

Not placed at a step:
Member: malonyl-[acyl-carrier protein] O-methyltransferase (EC 2.1.1.197). Genes: bioC (FCL42_20990, A0A4V5NV57)
  malonyl-[ACP] + S-adenosyl-L-methionine = malonyl-[ACP] methyl ester + S-adenosyl-L-homocysteine [RHEA:17105]
Member: 8-amino-7-oxononanoate synthase (EC 2.3.1.47). Genes: bioF (FCL42_20995, A0A4U1BEB2)
  6-carboxyhexanoyl-[ACP] + L-alanine + H(+) = (8S)-8-amino-7-oxononanoate + holo-[ACP] + CO2 [RHEA:42288]
Member: pimeloyl-[acyl-carrier protein] methyl ester esterase (EC 3.1.1.85). Genes: bioH (FCL42_08475, A0A4U1BS13)
  6-carboxyhexanoyl-[ACP] methyl ester + H2O = 6-carboxyhexanoyl-[ACP] + methanol + H(+) [RHEA:42700]
